NAD(+) biosynthesis in Granulosicoccus antarcticus IMCC3135

Class: Cofactor biosynthesis. Proteins placed by automatic annotation (unreviewed entries).

Sub-pathway: iminoaspartate from L-aspartate (dehydrogenase route)
Step 1 of 1: aspartate dehydrogenase (EC 1.4.1.21). Genes: nadX (IMCC3135_20465, A0A2Z2NZ71)
  L-aspartate + NADP(+) + H2O = oxaloacetate + NH4(+) + NADPH + H(+) [RHEA:11784]
  L-aspartate + NAD(+) + H2O = oxaloacetate + NH4(+) + NADH + H(+) [RHEA:11788]

Sub-pathway: nicotinate D-ribonucleotide from nicotinate
Step 1 of 1: nicotinate phosphoribosyltransferase (EC 6.3.4.21). Genes: pncB (IMCC3135_05670, A0A2Z2NIT1)
  5-phospho-alpha-D-ribose 1-diphosphate + nicotinate + ATP + H2O = nicotinate beta-D-ribonucleotide + ADP + phosphate + diphosphate [RHEA:36163]

Sub-pathway: deamido-NAD(+) from nicotinate D-ribonucleotide
Step 1 of 1: nicotinate-nucleotide adenylyltransferase (EC 2.7.7.18). Genes: nadD (IMCC3135_30400, A0A2Z2NXX5)
  nicotinate beta-D-ribonucleotide + ATP + H(+) = deamido-NAD(+) + diphosphate [RHEA:22860]

Sub-pathway: NAD(+) from deamido-NAD(+) (L-Gln route)
Step 1 of 1: NAD(+) synthase (glutamine-hydrolyzing) (EC 6.3.5.1). Genes: nadE_2 (IMCC3135_29890, A0A2Z2P5P7)
  deamido-NAD(+) + L-glutamine + ATP + H2O = L-glutamate + AMP + diphosphate + NAD(+) + H(+) [RHEA:24384]

Sub-pathway: NAD(+) from deamido-NAD(+) (ammonia route)
Step 1 of 1: NAD(+) synthase (EC 6.3.1.5). Genes: nadE_1 (IMCC3135_23660, A0A2Z2NXU1)
  deamido-NAD(+) + NH4(+) + ATP = AMP + diphosphate + NAD(+) + H(+) [RHEA:21188]

Sub-pathway: quinolinate from L-kynurenine
Step 2 of 3: kynureninase (EC 3.7.1.3). Genes: kynU (IMCC3135_26495, A0A2Z2P680)
  3-hydroxy-L-kynurenine + H2O = 3-hydroxyanthranilate + L-alanine + H(+) [RHEA:25143]
  L-kynurenine + H2O = anthranilate + L-alanine + H(+) [RHEA:16813]
